Glycerol degradation via glycerol kinase pathway in Dictyocaulus viviparus

Class: Polyol metabolism. Proteins placed by automatic annotation (unreviewed entries).

Sub-pathway: sn-glycerol 3-phosphate from glycerol
Step 1 of 1: glycerol kinase (EC 2.7.1.30). Genes: Q6PZ00, DICVIV_01738 (A0A0D8Y755)
  glycerol + ATP = sn-glycerol 3-phosphate + ADP + H(+) [RHEA:21644]
